Organism: Oryza brachyantha
Source: MapMan bin assignment (PLAZA 5.0)

Genes assigned to this bin (2):
- LOC102714551 (uncharacterized LOC102714551)
- OB04G37750

MapMan bin: Chromatin organisation > DNA methylation > ROS1-mediated DNA demethylation > ROS1-recruitment complex > component IDM1
Identifier: 12.5.3.2.2
Parent bin: Chromatin organisation > DNA methylation > ROS1-mediated DNA demethylation > ROS1-recruitment complex
